Guanine degradation in Rhizophagus irregularis DAOM 181602=DAOM 197198

Class: Purine metabolism. Proteins placed by automatic annotation (unreviewed entries).

Sub-pathway: xanthine from guanine
Step 1 of 1: guanine deaminase (EC 3.5.4.3). Genes: GLOIN_2v1693630 (A0A2P4PBH7), GLOIN_2v1503193 (A0A2P4QW77)
  guanine + H2O + H(+) = xanthine + NH4(+) [RHEA:14665]
